1,6-anhydro-N-acetylmuramate degradation in Phaeobacter porticola

Class: Amino-sugar metabolism. Proteins placed by automatic annotation (unreviewed entries).

Member: anhydro-N-acetylmuramic acid kinase (EC 2.7.1.170). Genes: anmK (PhaeoP97_01131, A0A1L3I3C2)
  1,6-anhydro-N-acetyl-beta-muramate + ATP + H2O = N-acetyl-D-muramate 6-phosphate + ADP + H(+) [RHEA:24952]
